IMP biosynthesis via de novo pathway in Lacimicrobium alkaliphilum

Class: Purine metabolism. Proteins placed by automatic annotation (unreviewed entries).

Sub-pathway: IMP from 5-formamido-1-(5-phospho-D-ribosyl)imidazole-4-carboxamide
Step 1 of 1: IMP cyclohydrolase (EC 3.5.4.10); phosphoribosylaminoimidazolecarboxamide formyltransferase (EC 2.1.2.3). Genes: purH (AT746_17230, A0A0U3B8D9)
  IMP + H2O = 5-formamido-1-(5-phospho-D-ribosyl)imidazole-4-carboxamide [RHEA:18445]
  (6R)-10-formyltetrahydrofolate + 5-amino-1-(5-phospho-beta-D-ribosyl)imidazole-4-carboxamide = 5-formamido-1-(5-phospho-D-ribosyl)imidazole-4-carboxamide + (6S)-5,6,7,8-tetrahydrofolate [RHEA:22192]

Sub-pathway: N(1)-(5-phospho-D-ribosyl)glycinamide from 5-phospho-alpha-D-ribose 1-diphosphate
Step 1 of 2: amidophosphoribosyltransferase (EC 2.4.2.14). Genes: purF (AT746_05180, A0A0U2ZH41)
  5-phospho-beta-D-ribosylamine + L-glutamate + diphosphate = 5-phospho-alpha-D-ribose 1-diphosphate + L-glutamine + H2O [RHEA:14905]
Step 2 of 2: phosphoribosylamine--glycine ligase (EC 6.3.4.13). Genes: purD (AT746_17235, A0A0U2RR08)
  5-phospho-beta-D-ribosylamine + glycine + ATP = N(1)-(5-phospho-beta-D-ribosyl)glycinamide + ADP + phosphate + H(+) [RHEA:17453]

Sub-pathway: N(2)-formyl-N(1)-(5-phospho-D-ribosyl)glycinamide from N(1)-(5-phospho-D-ribosyl)glycinamide (10-formyl THF route)
Step 1 of 1: phosphoribosylglycinamide formyltransferase 1 (EC 2.1.2.2). Genes: purN (AT746_09300, A0A0U3AIA1)
  N(1)-(5-phospho-beta-D-ribosyl)glycinamide + (6R)-10-formyltetrahydrofolate = N(2)-formyl-N(1)-(5-phospho-beta-D-ribosyl)glycinamide + (6S)-5,6,7,8-tetrahydrofolate + H(+) [RHEA:15053]

Sub-pathway: 5-amino-1-(5-phospho-D-ribosyl)imidazole from N(2)-formyl-N(1)-(5-phospho-D-ribosyl)glycinamide
Step 1 of 2: phosphoribosylformylglycinamidine synthase (EC 6.3.5.3). Genes: purL (AT746_13115, A0A0U3B1G8)
  N(2)-formyl-N(1)-(5-phospho-beta-D-ribosyl)glycinamide + L-glutamine + ATP + H2O = 2-formamido-N(1)-(5-O-phospho-beta-D-ribosyl)acetamidine + L-glutamate + ADP + phosphate + H(+) [RHEA:17129]
Step 2 of 2: phosphoribosylformylglycinamidine cyclo-ligase (EC 6.3.3.1). Genes: purM (AT746_09305, A0A0U3AKD8)
  2-formamido-N(1)-(5-O-phospho-beta-D-ribosyl)acetamidine + ATP = 5-amino-1-(5-phospho-beta-D-ribosyl)imidazole + ADP + phosphate + H(+) [RHEA:23032]

Sub-pathway: 5-amino-1-(5-phospho-D-ribosyl)imidazole-4-carboxylate from 5-amino-1-(5-phospho-D-ribosyl)imidazole (N5-CAIR route)
Step 2 of 2: 5-(carboxyamino)imidazole ribonucleotide mutase (EC 5.4.99.18). Genes: purE (AT746_02375, A0A0U3B6D7)
  5-carboxyamino-1-(5-phospho-D-ribosyl)imidazole + H(+) = 5-amino-1-(5-phospho-D-ribosyl)imidazole-4-carboxylate [RHEA:13193]

Sub-pathway: 5-amino-1-(5-phospho-D-ribosyl)imidazole-4-carboxamide from 5-amino-1-(5-phospho-D-ribosyl)imidazole-4-carboxylate
Step 1 of 2: phosphoribosylaminoimidazolesuccinocarboxamide synthase (EC 6.3.2.6). Genes: purC (AT746_09375, A0A0U3AZZ4)
  5-amino-1-(5-phospho-D-ribosyl)imidazole-4-carboxylate + L-aspartate + ATP = (2S)-2-[5-amino-1-(5-phospho-beta-D-ribosyl)imidazole-4-carboxamido]succinate + ADP + phosphate + 2 H(+) [RHEA:22628]
Step 2 of 2: adenylosuccinate lyase (EC 4.3.2.2). Genes: AT746_10285 (A0A0U3B4X3)
  (2S)-2-[5-amino-1-(5-phospho-beta-D-ribosyl)imidazole-4-carboxamido]succinate = 5-amino-1-(5-phospho-beta-D-ribosyl)imidazole-4-carboxamide + fumarate [RHEA:23920]
  N(6)-(1,2-dicarboxyethyl)-AMP = fumarate + AMP [RHEA:16853]

Sub-pathway: formate from 10-formyl-5,6,7,8-tetrahydrofolate
Step 1 of 1: formyltetrahydrofolate deformylase (EC 3.5.1.10). Genes: purU (AT746_02785, A0A0U2JIB5)
  (6R)-10-formyltetrahydrofolate + H2O = (6S)-5,6,7,8-tetrahydrofolate + formate + H(+) [RHEA:19833]
